MapMan bin: Coenzyme metabolism > prenylquinone biosynthesis > 4-hydroxybenzoate biosynthesis > p-coumarate:CoA ligase (4CL)
Species: Spirodela polyrhiza
Database: MapMan bin assignment (PLAZA 5.0)
Identifier: 7.8.1.1
Parent bin: Coenzyme metabolism > prenylquinone biosynthesis > 4-hydroxybenzoate biosynthesis

Genes assigned to this bin (4):
Spipo10G0010700, Spipo5G0067700, Spipo12G0053800, Spipo5G0006100
